Organism: Neorhodopirellula pilleata. Proteins placed by automatic annotation (unreviewed entries).

Sub-pathway: L-homocysteine from S-adenosyl-L-homocysteine
Step 1 of 1: adenosylhomocysteinase (EC 3.13.2.1). Genes: ahcY (Pla100_39740, A0A5C6A380)
  S-adenosyl-L-homocysteine + H2O = L-homocysteine + adenosine [RHEA:21708]

Pathway: L-homocysteine biosynthesis (amino-acid biosynthesis) in Neorhodopirellula pilleata.
